Lipoprotein biosynthesis (diacylglyceryl transfer) in Pediococcus acidilactici DSM 20284

Class: Protein modification. Proteins placed by automatic annotation (unreviewed entries).

Member: phosphatidylglycerol--prolipoprotein diacylglyceryl transferase (EC 2.5.1.145). Genes: lgt (HMPREF0623_1680, E0NI49)
  L-cysteinyl-[prolipoprotein] + a 1,2-diacyl-sn-glycero-3-phospho-(1'-sn-glycerol) = an S-1,2-diacyl-sn-glyceryl-L-cysteinyl-[prolipoprotein] + sn-glycerol 1-phosphate + H(+) [RHEA:56712]
